FMN biosynthesis in Bacteroides caccae CL03T12C61

Class: Cofactor biosynthesis. Proteins placed by automatic annotation (unreviewed entries).

Sub-pathway: FMN from riboflavin (ATP route)
Step 1 of 1: riboflavin kinase (EC 2.7.1.26); FAD synthase (EC 2.7.7.2). Genes: HMPREF1061_04530 (I8UTH0)
  riboflavin + ATP = FMN + ADP + H(+) [RHEA:14357]
  FMN + ATP + H(+) = FAD + diphosphate [RHEA:17237]
